Organism: Zea mays
Source: MapMan bin assignment (PLAZA 5.0)

Genes assigned to this bin (74):
Zm00001eb375750, Zm00001eb206200, LOC103642205, Zm00001eb056740, LOC100382061, Zm00001eb149470, Zm00001eb266550, Zm00001eb028540, Zm00001eb346500, LOC103641412, Zm00001eb209110, Zm00001eb280320, LOC100280081, LOC100285393, Zm00001eb278900, Zm00001eb344120, LOC103627458, LOC100281757, Zm00001eb376470, LOC541654, LOC100381889, Zm00001eb286690, Zm00001eb001300, Zm00001eb441410, LOC103649327,
Zm00001eb223360, Zm00001eb216700, Zm00001eb002340, LOC100272949, LOC103651730, LOC103653946, LOC100276629, Zm00001eb176020, LOC100280441, Zm00001eb223930, LOC103647283, LOC103633389, LOC103653456, Zm00001eb380280, LOC103639759, LOC103640380, LOC103639883, LOC100384003, LOC103640171, LOC109942306, Zm00001eb095460, LOC118473279, LOC100281428, LOC100281886, Zm00001eb296140,
Zm00001eb247260, Zm00001eb389020, LOC100191488, Zm00001eb117200, LOC103646079, LOC113604962, Zm00001eb122710, Zm00001eb311570, Zm00001eb034140, LOC100216764, LOC542561, LOC103643478, Zm00001eb332070, LOC100283689, Zm00001eb372160, Zm00001eb297930, LOC103625734, Zm00001eb324290, Zm00001eb027310, LOC100273786, LOC103633578, Zm00001eb106520, LOC100280695, Zm00001eb257240

MapMan bin: Enzyme classification > EC_3 hydrolases > EC_3.4 hydrolase acting on peptide bond (peptidase)
Identifier: 50.3.4
Parent bin: Enzyme classification > EC_3 hydrolases
